Phenylpropanoid biosynthesis - Phoxinus phoxinus (Eurasian minnow)
KEGG pathway pphx00940
Organism: Phoxinus phoxinus (Eurasian minnow)
Derived from the reference map by orthology, which does not show that the pathway is active here.
Only part of this genome's gene assignments is listed here.
Class: Metabolism > Biosynthesis of other secondary metabolites

## Reactions
- Coniferyl alcohol <=> Guaiacyl lignin (R02596, EC 1.11.1.7). Catalysed by peroxiredoxin 6: prdx6 (306983353), LOC306998015 (306998015).
- Sinapyl alcohol <=> Syringyl lignin (R03919, EC 1.11.1.7). Catalysed by peroxiredoxin 6: prdx6, LOC306998015.
- 5-Hydroxyconiferyl alcohol <=> 5-Hydroxy-guaiacyl lignin (R07443, EC 1.11.1.7). Catalysed by peroxiredoxin 6: prdx6, LOC306998015.
- 4-Coumaryl alcohol <=> p-Hydroxyphenyl lignin (R04007, EC 1.11.1.7). Catalysed by peroxiredoxin 6: prdx6, LOC306998015.
